Pathway: Aminoacyl-tRNA biosynthesis - Persicobacter psychrovividus
KEGG pathway ppsv00970
Organism: Persicobacter psychrovividus (Prokaryotes > Bacteria > Bacteroidota > Persicobacter)
Genes are placed on KEGG's reference pathway by orthology. The organism may not use every step.
Class: Genetic Information Processing > Translation

Reactions
* L-Tyrosine => L-Tyrosyl-tRNA(Tyr). ATP + L-Tyrosine + tRNA(Tyr) <=> AMP + Diphosphate + L-Tyrosyl-tRNA(Tyr) (R02918, EC 6.1.1.1). Catalysed by tyrosyl-tRNA synthetase: tyrS (PEPS_15100).
* L-Alanine => L-Alanyl-tRNA. ATP + L-Alanine + tRNA(Ala) <=> AMP + Diphosphate + L-Alanyl-tRNA (R03038, EC 6.1.1.7). Catalysed by alanyl-tRNA synthetase: alaS (PEPS_21060).
* L-Arginine => L-Arginyl-tRNA(Arg). ATP + L-Arginine + tRNA(Arg) <=> AMP + Diphosphate + L-Arginyl-tRNA(Arg) (R03646, EC 6.1.1.19). Catalysed by arginyl-tRNA synthetase: argS (PEPS_06280).
* L-Asparagine => L-Asparaginyl-tRNA(Asn). ATP + L-Asparagine + tRNA(Asn) <=> AMP + Diphosphate + L-Asparaginyl-tRNA(Asn) (R03648, EC 6.1.1.22). Catalysed by asparaginyl-tRNA synthetase: asnS (PEPS_26450).
* L-Cysteine => L-Cysteinyl-tRNA(Cys). ATP + L-Cysteine + tRNA(Cys) <=> AMP + Diphosphate + L-Cysteinyl-tRNA(Cys) (R03650, EC 6.1.1.16). Catalysed by cysteinyl-tRNA synthetase: cysS (PEPS_03170).
* L-Glutamine => Glutaminyl-tRNA. ATP + L-Glutamine + tRNA(Gln) <=> AMP + Diphosphate + Glutaminyl-tRNA (R03652, EC 6.1.1.18). Catalysed by glutaminyl-tRNA synthetase: glnS (PEPS_33690).
* Glycine => Glycyl-tRNA(Gly). ATP + Glycine + tRNA(Gly) <=> AMP + Diphosphate + Glycyl-tRNA(Gly) (R03654, EC 6.1.1.14). Catalysed by glycyl-tRNA synthetase: glyQS (PEPS_01320).
* L-Histidine => L-Histidyl-tRNA(His). ATP + L-Histidine + tRNA(His) <=> AMP + Diphosphate + L-Histidyl-tRNA(His) (R03655, EC 6.1.1.21). Catalysed by histidyl-tRNA synthetase: hisS (PEPS_04480).
* L-Isoleucine => L-Isoleucyl-tRNA(Ile). ATP + L-Isoleucine + tRNA(Ile) <=> AMP + Diphosphate + L-Isoleucyl-tRNA(Ile) (R03656, EC 6.1.1.5). Catalysed by isoleucyl-tRNA synthetase: ileS (PEPS_26530).
* L-Leucine => L-Leucyl-tRNA. ATP + L-Leucine + tRNA(Leu) <=> AMP + Diphosphate + L-Leucyl-tRNA (R03657, EC 6.1.1.4). Catalysed by leucyl-tRNA synthetase: leuS (PEPS_17450).
* L-Lysine => L-Lysyl-tRNA. ATP + L-Lysine + tRNA(Lys) <=> AMP + Diphosphate + L-Lysyl-tRNA (R03658, EC 6.1.1.6). Catalysed by lysyl-tRNA synthetase, class II: lysS (PEPS_19610).
* L-Methionine => L-Methionyl-tRNA. ATP + L-Methionine + tRNA(Met) <=> AMP + Diphosphate + L-Methionyl-tRNA (R03659, EC 6.1.1.10). Catalysed by methionyl-tRNA synthetase: metG (PEPS_15570).
* L-Methionyl-tRNA + 10-Formyltetrahydrofolate <=> Tetrahydrofolate + N-Formylmethionyl-tRNA (R03940, EC 2.1.2.9). Catalysed by methionyl-tRNA formyltransferase: fmt (PEPS_22500).
* L-Phenylalanine => L-Phenylalanyl-tRNA(Phe). ATP + L-Phenylalanine + tRNA(Phe) <=> AMP + Diphosphate + L-Phenylalanyl-tRNA(Phe) (R03660, EC 6.1.1.20). Catalysed by phenylalanyl-tRNA synthetase alpha chain: pheS (PEPS_22790); phenylalanyl-tRNA synthetase beta chain: pheT (PEPS_22190).
* L-Proline => L-Prolyl-tRNA(Pro). ATP + L-Proline + tRNA(Pro) <=> AMP + Diphosphate + L-Prolyl-tRNA(Pro) (R03661, EC 6.1.1.15). Catalysed by prolyl-tRNA synthetase: proS (PEPS_24690).
* L-Serine => L-Seryl-tRNA(Ser). ATP + L-Serine + tRNA(Ser) <=> AMP + Diphosphate + L-Seryl-tRNA(Ser) (R03662, EC 6.1.1.11). Catalysed by seryl-tRNA synthetase: PEPS_25530.
* L-Threonine => L-Threonyl-tRNA(Thr). ATP + L-Threonine + tRNA(Thr) <=> AMP + Diphosphate + L-Threonyl-tRNA(Thr) (R03663, EC 6.1.1.3). Catalysed by threonyl-tRNA synthetase: thrS (PEPS_09610).
* L-Tryptophan => L-Tryptophanyl-tRNA(Trp). ATP + L-Tryptophan + tRNA(Trp) <=> AMP + Diphosphate + L-Tryptophanyl-tRNA(Trp) (R03664, EC 6.1.1.2). Catalysed by tryptophanyl-tRNA synthetase: trpS (PEPS_07980).
* L-Valine => L-Valyl-tRNA(Val). ATP + L-Valine + tRNA(Val) <=> AMP + Diphosphate + L-Valyl-tRNA(Val) (R03665, EC 6.1.1.9). Catalysed by valyl-tRNA synthetase: valS (PEPS_18480).
* L-Aspartate => L-Aspartyl-tRNA(Asp). tRNA(Asp) + L-Aspartate + ATP <=> L-Aspartyl-tRNA(Asp) + Diphosphate + AMP (R05577, EC 6.1.1.12). Catalysed by aspartyl-tRNA synthetase: aspS (PEPS_24950).
* L-Glutamate => L-Glutamyl-tRNA(Glu). tRNA(Glu) + L-Glutamate + ATP <=> L-Glutamyl-tRNA(Glu) + Diphosphate + AMP (R05578, EC 6.1.1.17). Catalysed by glutamyl-tRNA synthetase: gltX (PEPS_01110).
* L-Serine => L-Seryl-tRNA(Sec). ATP + L-Serine + tRNA(Sec) <=> AMP + Diphosphate + L-Seryl-tRNA(Sec) (R08218, EC 6.1.1.11). Catalysed by seryl-tRNA synthetase: PEPS_25530.

Other genes on the map
* PEPS_t01200: tRNA-Ala [K14218]
* PEPS_t01730: tRNA-Ala [K14218]
* PEPS_t00010: tRNA-Arg [K14219]
* PEPS_t00020: tRNA-Arg [K14219]
* PEPS_t00030: tRNA-Arg [K14219]
* PEPS_t00040: tRNA-Arg [K14219]
* PEPS_t00050: tRNA-Arg [K14219]
* PEPS_t00060: tRNA-Arg [K14219]
* PEPS_t00070: tRNA-Arg [K14219]
* PEPS_t00160: tRNA-Arg [K14219]
* PEPS_t00170: tRNA-Arg [K14219]
* PEPS_t01190: tRNA-Arg [K14219]
* PEPS_t01670: tRNA-Arg [K14219]
* PEPS_t01210: tRNA-Asn [K14220]
* PEPS_t01220: tRNA-Asn [K14220]
* PEPS_t01230: tRNA-Asn [K14220]
* PEPS_t01240: tRNA-Asn [K14220]
* PEPS_t01250: tRNA-Asn [K14220]
* PEPS_t01260: tRNA-Asn [K14220]
* PEPS_t01270: tRNA-Asn [K14220]
* PEPS_t01280: tRNA-Asn [K14220]
* PEPS_t00260: tRNA-Asp [K14221]
* PEPS_t00270: tRNA-Asp [K14221]
* PEPS_t00280: tRNA-Asp [K14221]
* PEPS_t00290: tRNA-Asp [K14221]
* PEPS_t00310: tRNA-Asp [K14221]
* PEPS_t00320: tRNA-Asp [K14221]
* PEPS_t00340: tRNA-Asp [K14221]
* PEPS_t00360: tRNA-Asp [K14221]
* PEPS_t00440: tRNA-Cys [K14222]
* PEPS_t00470: tRNA-Cys [K14222]
* PEPS_t00500: tRNA-Cys [K14222]
* PEPS_t00530: tRNA-Cys [K14222]
* PEPS_t00180: tRNA-Gln [K14223]
* PEPS_t00190: tRNA-Gln [K14223]
* PEPS_t00200: tRNA-Gln [K14223]
* PEPS_t00210: tRNA-Gln [K14223]
* PEPS_t00220: tRNA-Gln [K14223]
* PEPS_t00230: tRNA-Gln [K14223]
* PEPS_t00240: tRNA-Gln [K14223]
* PEPS_t00250: tRNA-Gln [K14223]
* PEPS_t01410: tRNA-Glu [K14224]
* PEPS_t01420: tRNA-Glu [K14224]
* PEPS_t01440: tRNA-Glu [K14224]
* PEPS_t01460: tRNA-Glu [K14224]
* PEPS_t01480: tRNA-Glu [K14224]
* PEPS_t01500: tRNA-Glu [K14224]
* PEPS_t01520: tRNA-Glu [K14224]
* PEPS_t01540: tRNA-Glu [K14224]
* PEPS_t01560: tRNA-Glu [K14224]
* PEPS_t01580: tRNA-Glu [K14224]
* PEPS_t00080: tRNA-Gly [K14225]
* PEPS_t00090: tRNA-Gly [K14225]
* PEPS_t00100: tRNA-Gly [K14225]
* PEPS_t00120: tRNA-Gly [K14225]
* PEPS_t00130: tRNA-Gly [K14225]
* PEPS_t00150: tRNA-Gly [K14225]
* PEPS_t00880: tRNA-Gly [K14225]
* PEPS_t00910: tRNA-Gly [K14225]
* PEPS_t00930: tRNA-Gly [K14225]
* PEPS_t00950: tRNA-Gly [K14225]
* PEPS_t00970: tRNA-Gly [K14225]
* PEPS_t00990: tRNA-Gly [K14225]
* PEPS_t00300: tRNA-His [K14226]
* PEPS_t00330: tRNA-His [K14226]
* PEPS_t00350: tRNA-His [K14226]
* PEPS_t01720: tRNA-Ile [K14227]
* PEPS_t00110: tRNA-Leu [K14228]
* PEPS_t00140: tRNA-Leu [K14228]
* PEPS_t00370: tRNA-Leu [K14228]
* PEPS_t00380: tRNA-Leu [K14228]
* PEPS_t00390: tRNA-Leu [K14228]
* PEPS_t00400: tRNA-Leu [K14228]
* PEPS_t00410: tRNA-Leu [K14228]
* PEPS_t00550: tRNA-Leu [K14228]
* PEPS_t00560: tRNA-Leu [K14228]
* PEPS_t00570: tRNA-Leu [K14228]
* PEPS_t00580: tRNA-Leu [K14228]
* PEPS_t00590: tRNA-Leu [K14228]
* PEPS_t00600: tRNA-Leu [K14228]
* PEPS_t00610: tRNA-Leu [K14228]
* PEPS_t00620: tRNA-Leu [K14228]
* PEPS_t00630: tRNA-Leu [K14228]
* PEPS_t01290: tRNA-Lys [K14229]
* PEPS_t01300: tRNA-Lys [K14229]
* PEPS_t01310: tRNA-Lys [K14229]
* PEPS_t01320: tRNA-Lys [K14229]
* PEPS_t01330: tRNA-Lys [K14229]
* PEPS_t01010: tRNA-Met [K14230]
* PEPS_t01020: tRNA-Met [K14230]
* PEPS_t01030: tRNA-Met [K14230]
* PEPS_t01040: tRNA-Met [K14230]
* PEPS_t01050: tRNA-Met [K14230]
* PEPS_t01060: tRNA-Met [K14230]
* PEPS_t01070: tRNA-Met [K14230]
* PEPS_t01080: tRNA-Met [K14230]
* PEPS_t01090: tRNA-Met [K14230]
* PEPS_t01100: tRNA-Ile [K14230]
* PEPS_t01110: tRNA-Ile [K14230]
* PEPS_t01430: tRNA-fMet [K14230]
* PEPS_t01450: tRNA-fMet [K14230]
* PEPS_t01470: tRNA-fMet [K14230]
* PEPS_t01490: tRNA-fMet [K14230]
* PEPS_t01510: tRNA-fMet [K14230]
* PEPS_t01530: tRNA-fMet [K14230]
* PEPS_t01550: tRNA-fMet [K14230]
* PEPS_t01570: tRNA-fMet [K14230]
* PEPS_t01590: tRNA-Phe [K14231]
* PEPS_t01600: tRNA-Phe [K14231]
* PEPS_t01610: tRNA-Phe [K14231]
* PEPS_t01620: tRNA-Phe [K14231]
* PEPS_t01630: tRNA-Phe [K14231]
* PEPS_t01640: tRNA-Phe [K14231]
* PEPS_t01650: tRNA-Phe [K14231]
* PEPS_t01660: tRNA-Phe [K14231]
* PEPS_t00680: tRNA-Pro [K14232]
* PEPS_t00700: tRNA-Pro [K14232]
* PEPS_t00730: tRNA-Pro [K14232]
* PEPS_t00760: tRNA-Pro [K14232]
* PEPS_t00790: tRNA-Pro [K14232]
* PEPS_t00800: tRNA-Pro [K14232]
* PEPS_t00850: tRNA-Pro [K14232]
* PEPS_t01700: tRNA-Pro [K14232]
* PEPS_t01710: tRNA-Pro [K14232]
* PEPS_t00650: tRNA-Ser [K14233]
* PEPS_t00830: tRNA-Ser [K14233]
* PEPS_t01170: tRNA-Ser [K14233]
* PEPS_t01340: tRNA-Ser [K14233]
* PEPS_t01350: tRNA-Ser [K14233]
* PEPS_t01360: tRNA-Ser [K14233]
* PEPS_t01370: tRNA-Ser [K14233]
* PEPS_t01380: tRNA-Ser [K14233]
* PEPS_t01390: tRNA-Ser [K14233]
* PEPS_t01690: tRNA-Ser [K14233]
* PEPS_t00430: tRNA-Thr [K14234]
* PEPS_t00460: tRNA-Thr [K14234]
* PEPS_t00490: tRNA-Thr [K14234]
* PEPS_t00520: tRNA-Thr [K14234]
* PEPS_t00640: tRNA-Thr [K14234]
* PEPS_t00670: tRNA-Thr [K14234]
* PEPS_t00720: tRNA-Thr [K14234]
* PEPS_t00750: tRNA-Thr [K14234]
* PEPS_t00780: tRNA-Thr [K14234]
* PEPS_t00820: tRNA-Thr [K14234]
* PEPS_t00870: tRNA-Thr [K14234]
* PEPS_t00900: tRNA-Thr [K14234]
* PEPS_t01120: tRNA-Trp [K14235]
* PEPS_t01140: tRNA-Trp [K14235]
* PEPS_t01160: tRNA-Trp [K14235]
* PEPS_t01180: tRNA-Trp [K14235]
* PEPS_t01400: tRNA-Trp [K14235]
* PEPS_t00860: tRNA-Tyr [K14236]
* PEPS_t00890: tRNA-Tyr [K14236]
* PEPS_t00920: tRNA-Tyr [K14236]
* PEPS_t00940: tRNA-Tyr [K14236]
* PEPS_t00960: tRNA-Tyr [K14236]
* PEPS_t00980: tRNA-Tyr [K14236]
* PEPS_t01000: tRNA-Tyr [K14236]
* PEPS_t00420: tRNA-Val [K14237]
* PEPS_t00450: tRNA-Val [K14237]
* PEPS_t00480: tRNA-Val [K14237]
* PEPS_t00510: tRNA-Val [K14237]
* PEPS_t00540: tRNA-Val [K14237]
* PEPS_t00660: tRNA-Val [K14237]
* PEPS_t00690: tRNA-Val [K14237]
* PEPS_t00710: tRNA-Val [K14237]
* PEPS_t00740: tRNA-Val [K14237]
* PEPS_t00770: tRNA-Val [K14237]
* PEPS_t00810: tRNA-Val [K14237]
* PEPS_t00840: tRNA-Val [K14237]
* PEPS_t01130: tRNA-Val [K14237]
* PEPS_t01150: tRNA-Val [K14237]
* PEPS_t01680: tRNA-Val [K14237]
